16bestgem Fistulifera solaris: catecholamine biosynthesis
Organism: Fistulifera solaris
3 reactions and 8 genes.

reaction | equation | compartment | EC | gene rule | PMID
L-tyrosine hydroxylase | L-tyrosine + a 5,6,7,8-tetrahydropteridine + dioxygen → L-dopa + a 4a-hydroxytetrahydropteridine | cytosol | - | FisN_23Lh237 and FisN_23Hh237 | -
3-Hydroxy-L-tyrosine carboxy-lyase | H+ + L-dopa → dopamine + CO2 | cytosol | - | FisN_24Hh119 and FisN_24Lh119 | -
3,4-Dihydroxyphenetylamine,ascorbate:oxygen oxidoreductase | 2 L-ascorbate + 2 H+ + dopamine + dioxygen → (R)-noradrenaline + 2 monodehydroascorbate radical + H2O | cytosol | - | FisN_5Hh331 and FisN_5Lh331 and FisN_9Hh086 and FisN_9Lh086 | -

Genes: FisN_5Hh331, FisN_5Lh331, FisN_9Hh086, FisN_9Lh086, FisN_24Hh119, FisN_24Lh119, FisN_23Lh237, FisN_23Hh237